Alanine, aspartate and glutamate metabolism - Ziziphus jujuba (Chinese jujube)
KEGG pathway zju00250
Organism: Ziziphus jujuba (Chinese jujube) (Eukaryotes > Plants > Eudicots > Buckthorn family)
Projected from a reference pathway through KEGG orthologs, so not all of it need apply to this organism.
Class: Metabolism > Amino acid metabolism

GABA (gamma-Aminobutyrate) shunt (module M00027, complete in this genome):
(1) L-Glutamate => 4-Aminobutanoate. L-Glutamate <=> 4-Aminobutanoate + CO2 (R00261, EC 4.1.1.15). Catalysed by glutamate decarboxylase: 107415793, 107419654, 107419655, 107428053.
(2) 4-Aminobutanoate <=> Succinate semialdehyde. 4-Aminobutanoate + Pyruvate <=> Succinate semialdehyde + L-Alanine (R10178, EC 2.6.1.96). Catalysed by 4-aminobutyrate---pyruvate transaminase: 107404604, 107416874.
(3) Succinate semialdehyde => Succinate. Succinate semialdehyde + NAD+ + H2O <=> Succinate + NADH + H+ (R00713, EC 1.2.1.24). Catalysed by succinate-semialdehyde dehydrogenase, mitochondrial: 107424726.

Further reactions:
  L-Glutamate <=> Ammonia + 2-Oxoglutarate. L-Glutamate + NAD+ + H2O <=> 2-Oxoglutarate + Ammonia + NADH + H+ (R00243, EC 1.4.1.3). Catalysed by glutamate dehydrogenase (NAD(P)+): 107414132, 107430369, 107432686.
  L-Glutamine + 2-Oxoglutarate => L-Glutamate. 2 L-Glutamate + NAD+ <=> L-Glutamine + 2-Oxoglutarate + NADH + H+ (R00093, EC 1.4.1.14). Catalysed by glutamate synthase (NADH): 107414598.
  L-Glutamate <=> Ammonia + 2-Oxoglutarate. L-Glutamate + NADP+ + H2O <=> 2-Oxoglutarate + Ammonia + NADPH + H+ (R00248, EC 1.4.1.3, 1.4.1.4). Catalysed by glutamate dehydrogenase (NAD(P)+): 107414132, 107430369, 107432686; glutamate dehydrogenase (NADP+): 107403966.
  L-Glutamate => L-Glutamine. ATP + L-Glutamate + Ammonia <=> ADP + Orthophosphate + L-Glutamine (R00253, EC 6.3.1.2). Catalysed by glutamine synthetase: 107417268, 107419571, 107423244, 107429628.
  L-Glutamine => Ammonia + L-Glutamate. L-Glutamine + H2O <=> L-Glutamate + Ammonia (R00256, EC 6.3.5.5). Catalysed by carbamoyl-phosphate synthase large subunit: 107403776; carbamoyl-phosphate synthase small subunit: 107425563.
  L-Glutamine => Carbamoyl phosphate. 2 ATP + L-Glutamine + HCO3- + H2O <=> 2 ADP + Orthophosphate + L-Glutamate + Carbamoyl phosphate (R00575, EC 6.3.5.5). Catalysed by carbamoyl-phosphate synthase large subunit: 107403776; carbamoyl-phosphate synthase small subunit: 107425563.
  2-Oxoglutaramate => 2-Oxoglutarate. 2-Oxoglutaramate + H2O <=> 2-Oxoglutarate + Ammonia (R00269, EC 3.5.1.3). Catalysed by omega-amidase: 107420030.
  L-Glutamine => D-Glucosamine 6-phosphate. L-Glutamine + D-Fructose 6-phosphate <=> L-Glutamate + D-Glucosamine 6-phosphate (R00768, EC 2.6.1.16). Catalysed by glutamine---fructose-6-phosphate transaminase (isomerizing): 107412533.
  L-Glutamine => 5-Phosphoribosylamine. 5-Phosphoribosylamine + Diphosphate + L-Glutamate <=> L-Glutamine + 5-Phospho-alpha-D-ribose 1-diphosphate + H2O (R01072, EC 2.4.2.14). Catalysed by amidophosphoribosyltransferase: 107426528, 125418667.
  (S)-1-Pyrroline-5-carboxylate <=> L-Glutamate. (S)-1-Pyrroline-5-carboxylate + NAD+ + 2 H2O <=> L-Glutamate + NADH + H+ (R00707, EC 1.2.1.88). Catalysed by 1-pyrroline-5-carboxylate dehydrogenase: 107415857.
  (S)-1-Pyrroline-5-carboxylate <=> L-Glutamate. (S)-1-Pyrroline-5-carboxylate + NADP+ + 2 H2O <=> L-Glutamate + NADPH + H+ (R00708, EC 1.2.1.88). Catalysed by 1-pyrroline-5-carboxylate dehydrogenase: 107415857.
  L-Alanine <=> Pyruvate. L-Alanine + 2-Oxoglutarate <=> Pyruvate + L-Glutamate (R00258, EC 2.6.1.2). Catalysed by alanine transaminase: 107434241; glutamate--glyoxylate aminotransferase: 107428611.
  L-Alanine => Pyruvate. L-Alanine + Glyoxylate <=> Pyruvate + Glycine (R00369, EC 2.6.1.44). Catalysed by alanine-glyoxylate transaminase / (R)-3-amino-2-methylpropionate-pyruvate transaminase: 107431291, 125423957; alanine-glyoxylate transaminase / serine-glyoxylate transaminase / serine-pyruvate transaminase: 107410735; glutamate--glyoxylate aminotransferase: 107428611.
  2-Oxosuccinamate => Oxaloacetate. 2-Oxosuccinamate + H2O <=> Oxaloacetate + Ammonia (R00348, EC 3.5.1.3). Catalysed by omega-amidase: 107420030.
  L-Aspartate <=> Oxaloacetate. L-Aspartate + 2-Oxoglutarate <=> Oxaloacetate + L-Glutamate (R00355, EC 2.6.1.1). Catalysed by aspartate aminotransferase, chloroplastic: 107420360; aspartate aminotransferase, cytoplasmic: 107420693, 107420694; aspartate aminotransferase, mitochondrial: 107431017, 125421882.
  L-Aspartate => Oxaloacetate. L-Aspartate + H2O + Oxygen <=> Oxaloacetate + Ammonia + Hydrogen peroxide (R00357, EC 1.4.3.16). Catalysed by L-aspartate oxidase: 107415443.
  L-Asparagine => L-Aspartate. L-Asparagine + H2O <=> L-Aspartate + Ammonia (R00485, EC 3.5.1.1). Catalysed by L-asparaginase / beta-aspartyl-peptidase: 107419071, 107420012, 125418200.
  L-Aspartate <=> L-Asparagine. ATP + L-Aspartate + L-Glutamine + H2O <=> AMP + Diphosphate + L-Asparagine + L-Glutamate (R00578, EC 6.3.5.4). Catalysed by asparagine synthase (glutamine-hydrolysing): 107411426, 107425181.
  L-Aspartate => N6-(1,2-Dicarboxyethyl)-AMP. GTP + IMP + L-Aspartate <=> GDP + Orthophosphate + N6-(1,2-Dicarboxyethyl)-AMP (R01135, EC 6.3.4.4). Catalysed by adenylosuccinate synthase: 107403745, 107425947.
  N6-(1,2-Dicarboxyethyl)-AMP => Fumarate. N6-(1,2-Dicarboxyethyl)-AMP <=> Fumarate + AMP (R01083, EC 4.3.2.2). Catalysed by adenylosuccinate lyase: 107413761.
  L-Aspartate => N-Carbamoyl-L-aspartate. Carbamoyl phosphate + L-Aspartate <=> Orthophosphate + N-Carbamoyl-L-aspartate (R01397, EC 2.1.3.2). Catalysed by aspartate carbamoyltransferase catalytic subunit: 107432756.
  L-Aspartate => N-(L-Arginino)succinate. ATP + L-Citrulline + L-Aspartate <=> AMP + Diphosphate + N-(L-Arginino)succinate (R01954, EC 6.3.4.5). Catalysed by argininosuccinate synthase: 107404399, 107407599, 107407600.
  N-(L-Arginino)succinate => Fumarate. N-(L-Arginino)succinate <=> Fumarate + L-Arginine (R01086, EC 4.3.2.1). Catalysed by argininosuccinate lyase: 107421276.

Modules complete in this genome:
  GABA (gamma-Aminobutyrate) shunt (M00027)
